folate transformations II in Dictyota dichotoma
Subsystem of 16bestgem Dictyota dichotoma MALE, a genome-scale metabolic model of Dictyota dichotoma. It holds 9 reactions and 25 genes.

reaction | equation | compartment | EC | gene rule | PMID
5-FORMYL-THF-CYCLO-LIGASE-RXN: 5-Formyltetrahydrofolate cyclo-ligase (ADP-forming) | a (6S)-5-formyltetrahydrofolate + ATP => a 5,10-methenyltetrahydrofolate + ADP + phosphate | cytosol | - | (D_dichotoma_M_contig53_15831_1) or (D_dichotoma_M_contig538_15960_1) | -
METHENYLTHFCYCLOHYDRO-RXN: 5,10-Methenyltetrahydrofolate 5-hydrolase(decyclizing) | a 5,10-methenyltetrahydrofolate + H2O <=> H+ + an N10-formyltetrahydrofolate | cytosol | - | (D_dichotoma_M_contig21_6856_1) or (D_dichotoma_M_contig26_8960_1) or (D_dichotoma_M_contig110_881_1) or (D_dichotoma_M_contig251_8623_1) | -
METHYLENETHFDEHYDROG-NADP-RXN: 5,10-methylenetetrahydrofolate:NADP+ oxidoreductase | a 5,10-methylenetetrahydrofolate + NADP+ <=> a 5,10-methenyltetrahydrofolate + NADPH | cytosol | - | (D_dichotoma_M_contig26_8960_1) or (D_dichotoma_M_contig21_6856_1) or (D_dichotoma_M_contig110_881_1) or (D_dichotoma_M_contig3397_11567_1) or (D_dichotoma_M_contig498_15218_1) or (D_dichotoma_M_contig251_8623_1) | -
HOMOCYSMETB12-RXN: 5-Methyltetrahydrofolate:L-homocysteine S-methyltransferase | a 5-methyltetrahydrofolate + L-homocysteine => L-methionine + a tetrahydrofolate | cytosol | - | (D_dichotoma_M_contig1406_3014_1 and D_dichotoma_M_contig1406_3013_1) or (D_dichotoma_M_contig1406_3014_1) or (D_dichotoma_M_contig1406_3013_1) | -
FORMATETHFLIG-RXN: Formate:tetrahydrofolate ligase (ADP-forming) | a tetrahydrofolate + ATP + formate => an N10-formyltetrahydrofolate + ADP + phosphate | cytosol | - | (D_dichotoma_M_contig26_8960_1) or (D_dichotoma_M_contig21_6856_1) or (D_dichotoma_M_contig251_8623_1) or (D_dichotoma_M_contig110_881_1) | -
GCVMULTI-RXN: glycine synthase | glycine + a tetrahydrofolate + NAD+ <=> a 5,10-methylenetetrahydrofolate + ammonium + CO2 + NADH | cytosol | - | (D_dichotoma_M_contig17_4763_1) or (D_dichotoma_M_contig17_4762_1) or (D_dichotoma_M_contig133_2539_1) or (D_dichotoma_M_contig19_5760_1 and D_dichotoma_M_contig19_5761_1) | -
GLYOHMETRANS-RXN: 5,10-Methylenetetrahydrofolate:glycine hydroxymethyltransferase | L-serine + a tetrahydrofolate <=> glycine + a 5,10-methylenetetrahydrofolate + H2O | cytosol | - | (D_dichotoma_M_contig1790_5212_1) or (D_dichotoma_M_contig934_20079_1) | -
THYMIDYLATESYN-RXN: 5,10-Methylenetetrahydrofolate:dUMP C-methyltransferase | a 5,10-methylenetetrahydrofolate + dUMP => dTMP + a 7,8-dihydrofolate | cytosol | - | (D_dichotoma_M_contig1455_3330_1) or (D_dichotoma_M_contig497_15200_1) or (D_dichotoma_M_contig538_15961_1) or (D_dichotoma_M_contig2973_10270_1) or (D_dichotoma_M_contig2053_6576_1) | -
DIHYDROFOLATEREDUCT-RXN: 5,6,7,8-Tetrahydrofolate:NADP+ oxidoreductase | a 7,8-dihydrofolate + NADPH + H+ => a tetrahydrofolate + NADP+ | cytosol | - | (D_dichotoma_M_contig1455_3330_1) or (D_dichotoma_M_contig538_15961_1) or (D_dichotoma_M_contig50_15311_1) or (D_dichotoma_M_contig240_8209_1) or (D_dichotoma_M_contig352_11926_1) | -

Genes: D_dichotoma_M_contig53_15831_1, D_dichotoma_M_contig538_15960_1, D_dichotoma_M_contig1455_3330_1, D_dichotoma_M_contig538_15961_1, D_dichotoma_M_contig50_15311_1, D_dichotoma_M_contig240_8209_1, D_dichotoma_M_contig352_11926_1, D_dichotoma_M_contig26_8960_1, D_dichotoma_M_contig21_6856_1, D_dichotoma_M_contig251_8623_1, D_dichotoma_M_contig110_881_1, D_dichotoma_M_contig17_4763_1, D_dichotoma_M_contig17_4762_1, D_dichotoma_M_contig133_2539_1, D_dichotoma_M_contig19_5760_1, D_dichotoma_M_contig19_5761_1, D_dichotoma_M_contig1790_5212_1, D_dichotoma_M_contig934_20079_1, D_dichotoma_M_contig1406_3014_1, D_dichotoma_M_contig1406_3013_1, D_dichotoma_M_contig3397_11567_1, D_dichotoma_M_contig498_15218_1, D_dichotoma_M_contig497_15200_1, D_dichotoma_M_contig2973_10270_1, D_dichotoma_M_contig2053_6576_1